A KEGG organism pathway
Organism: Candidatus Lokiarchaeum sp. GC14_75 (Prokaryotes > Archaea > Promethearchaeota > Lokiarchaeum)
Genes are placed on KEGG's reference pathway by orthology. The organism may not use every step.

Reactions
  FMN => FAD. ATP + FMN <=> Diphosphate + FAD (R00161, EC 2.7.7.2). Catalysed by FAD synthetase: ribL (Lokiarch_26650).
  2,5-Diamino-6-(5-phospho-D-ribosylamino)pyrimidin-4(3H)-one => 2,5-Diamino-6-(5-phospho-D-ribitylamino)pyrimidin-4(3H)-one. 2,5-Diamino-6-(5-phospho-D-ribosylamino)pyrimidin-4(3H)-one + NADH + H+ <=> 2,5-Diamino-6-(5-phospho-D-ribitylamino)pyrimidin-4(3H)-one + NAD+ (R09375, EC 1.1.1.302). Catalysed by 2,5-diamino-6-(ribosylamino)-4(3H)-pyrimidinone 5'-phosphate reductase: Lokiarch_12300, Lokiarch_13540.
  2,5-Diamino-6-(5-phospho-D-ribosylamino)pyrimidin-4(3H)-one => 2,5-Diamino-6-(5-phospho-D-ribitylamino)pyrimidin-4(3H)-one. 2,5-Diamino-6-(5-phospho-D-ribosylamino)pyrimidin-4(3H)-one + NADPH + H+ <=> 2,5-Diamino-6-(5-phospho-D-ribitylamino)pyrimidin-4(3H)-one + NADP+ (R09376, EC 1.1.1.302). Catalysed by 2,5-diamino-6-(ribosylamino)-4(3H)-pyrimidinone 5'-phosphate reductase: Lokiarch_12300, Lokiarch_13540.
  Riboflavin => FMN. CTP + Riboflavin <=> CDP + FMN (R08574, EC 2.7.1.161). Catalysed by riboflavin kinase, archaea type: ribK (Lokiarch_26640).
  Dimethylallyl phosphate + Reduced FMN => Prenylated FMNH2. Dimethylallyl phosphate + Reduced FMN <=> Prenylated FMNH2 + Orthophosphate (R11225, EC 2.5.1.129). Catalysed by flavin prenyltransferase: bsdB (Lokiarch_22800).

This pathway is Riboflavin metabolism - Candidatus Lokiarchaeum sp. GC14_75.
KEGG pathway loki00740
Class: Metabolism > Metabolism of cofactors and vitamins
